Organism: Vanilla planifolia
Source: MapMan bin assignment (PLAZA 5.0)

Genes assigned to this bin (1):
- HPP92_016958

MapMan bin: Cell cycle organisation > DNA replication > elongation > single-stranded-DNA binding RPA complex > component RPA3
Identifier: 13.2.3.5.3
Parent bin: Cell cycle organisation > DNA replication > elongation > single-stranded-DNA binding RPA complex
